# DNA replication - Dendrobates tinctorius (dyeing poison frog)
KEGG pathway dtc03030
Organism: Dendrobates tinctorius (dyeing poison frog) (Eukaryotes > Animals > Amphibians > Anura)
Derived from the reference map by orthology, which does not show that the pathway is active here.
Class: Genetic Information Processing > Replication and repair

## Genes
  MCM5 (141047746): DNA replication licensing factor MCM5 [K02209; EC 5.6.2.3]
  MCM7 (141054338): DNA replication licensing factor MCM7 [K02210; EC 5.6.2.3]
  MCM4 (141096889): DNA replication licensing factor MCM4 [K02212; EC 5.6.2.3]
  POLA1 (141080587): DNA polymerase alpha subunit A [K02320; EC 2.7.7.7]
  POLA2 (141058311): DNA polymerase alpha subunit B [K02321]
  POLE (141058615): DNA polymerase epsilon subunit 1 [K02324; EC 2.7.7.7]
  POLE2 (141091943): DNA polymerase epsilon subunit 2 [K02325; EC 2.7.7.7]
  POLE3 (141068233): DNA polymerase epsilon subunit 3 [K02326; EC 2.7.7.7]
  POLD1 (141085538): DNA polymerase delta subunit 1 [K02327; EC 2.7.7.7]
  POLD2 (141100279): DNA polymerase delta subunit 2 [K02328]
  MCM2 (141088828): DNA replication licensing factor MCM2 [K02540; EC 5.6.2.3]
  141096869: DNA replication licensing factor MCM3 [K02541; EC 5.6.2.3]
  MCM3 (141098534): DNA replication licensing factor MCM3 [K02541; EC 5.6.2.3]
  MCM6 (141049282): DNA replication licensing factor MCM6 [K02542; EC 5.6.2.3]
  PRIM1 (141091351): DNA primase small subunit [K02684; EC 2.7.7.102]
  PRIM2 (141084579): DNA primase large subunit [K02685]
  SSBP1 (141083363): single-strand DNA-binding protein [K03111]
  POLD3 (141051543): DNA polymerase delta subunit 3 [K03504]
  POLD4 (141076104): DNA polymerase delta subunit 4 [K03505]
  POLE4 (141049664): DNA polymerase epsilon subunit 4 [K03506; EC 2.7.7.7]
  FEN1 (141088078): flap endonuclease-1 [K04799; EC 3.1.-.-]
  PCNA (141070502): proliferating cell nuclear antigen [K04802]
  RPA1 (141080452): replication factor A1 [K07466]
  141092558: replication factor A3 [K10740]
  RPA3 (141095797): replication factor A3 [K10740]
  DNA2 (141051277): DNA replication ATP-dependent helicase/nuclease Dna2 [K10742; EC 5.6.2.3, 3.1.-.-]
  RNASEH2A (141099253): ribonuclease H2 subunit A [K10743; EC 3.1.26.4]
  RNASEH2B (141096582): ribonuclease H2 subunit B [K10744]
  141076039: ribonuclease H2 subunit C [K10745]
  LIG1 (141055141): DNA ligase 1 [K10747; EC 6.5.1.1, 6.5.1.6, 6.5.1.7]
  RFC1 (141073720): replication factor C subunit 1 [K10754]
  RFC2 (141088685): replication factor C subunit 2/4 [K10755]
  RFC4 (141092525): replication factor C subunit 2/4 [K10755]
  RFC5 (141072319): replication factor C subunit 3/5 [K10756]
  RFC3 (141096523): replication factor C subunit 3/5 [K10756]
